Polypeptide chain elongation in Aquitalea aquatica

Class: Protein biosynthesis. Proteins placed by automatic annotation (unreviewed entries).

Other members. Genes: efp (H2Z84_17485, A0A838YGJ1)
